Carbohydrate metabolism > starch metabolism > biosynthesis > starch synthase activities
Manihot esculenta, MapMan bin assignment (MapMan store resource 540)

Identifier: 3.2.2.4
Parent bin: Carbohydrate metabolism > starch metabolism > biosynthesis
Child terms with annotated genes: Carbohydrate metabolism > starch metabolism > biosynthesis > starch synthase activities > starch synthase (SSI) (1); Carbohydrate metabolism > starch metabolism > biosynthesis > starch synthase activities > starch synthase (SSII) (2); Carbohydrate metabolism > starch metabolism > biosynthesis > starch synthase activities > starch synthase (SSIII) (2); Carbohydrate metabolism > starch metabolism > biosynthesis > starch synthase activities > starch synthase (SSIV) (1); Carbohydrate metabolism > starch metabolism > biosynthesis > starch synthase activities > granule-bound starch (amylose) synthase (2); Carbohydrate metabolism > starch metabolism > biosynthesis > starch synthase activities > scaffold protein of amylose biosynthesis (1)

Carbohydrate metabolism > starch metabolism > biosynthesis > starch synthase activities > starch synthase (SSI) (1):
- LOC110601941 (soluble starch synthase 1, chloroplastic/amyloplastic)

Carbohydrate metabolism > starch metabolism > biosynthesis > starch synthase activities > starch synthase (SSII) (2):
LOC110620717, manes.02g046900

Carbohydrate metabolism > starch metabolism > biosynthesis > starch synthase activities > starch synthase (SSIII) (2):
- LOC110603572 (soluble starch synthase 3, chloroplastic/amyloplastic)
- manes.s044400

Carbohydrate metabolism > starch metabolism > biosynthesis > starch synthase activities > starch synthase (SSIV) (1):
- LOC110601811 (probable starch synthase 4, chloroplastic/amyloplastic)

Carbohydrate metabolism > starch metabolism > biosynthesis > starch synthase activities > granule-bound starch (amylose) synthase (2):
LOC110609003, LOC110627580

Carbohydrate metabolism > starch metabolism > biosynthesis > starch synthase activities > scaffold protein of amylose biosynthesis (1):
- LOC110609621 (protein PTST, chloroplastic)
